Gluconeogenesis in Subdoligranulum variabile DSM 15176

Class: Carbohydrate biosynthesis. Proteins placed by automatic annotation (unreviewed entries).

Member: fructose-bisphosphatase (EC 3.1.3.11). Genes: fbp (SUBVAR_07275, D1PS92)
  beta-D-fructose 1,6-bisphosphate + H2O = beta-D-fructose 6-phosphate + phosphate [RHEA:11064]
Member: glucose-6-phosphate isomerase (EC 5.3.1.9). Genes: pgi (SUBVAR_05408, D1PM50)
  alpha-D-glucose 6-phosphate = beta-D-fructose 6-phosphate [RHEA:11816]
Member: triose-phosphate isomerase (EC 5.3.1.1). Genes: tpiA (SUBVAR_06101, D1PNY7), tpiA (SUBVAR_06367, D1PPQ0)
  D-glyceraldehyde 3-phosphate = dihydroxyacetone phosphate [RHEA:18585]
Member: phosphoenolpyruvate carboxykinase (ATP) (EC 4.1.1.49). Genes: pckA (SUBVAR_07036, D1PRK7)
  oxaloacetate + ATP = phosphoenolpyruvate + ADP + CO2 [RHEA:18617]
Member: L-serine ammonia-lyase (EC 4.3.1.17). Genes: sdaAB (SUBVAR_07266, D1PS83)
  L-serine = pyruvate + NH4(+) [RHEA:19169]
